A KEGG organism pathway
Organism: Rhodothermaceae bacterium RA (Prokaryotes > Bacteria > Rhodothermota > unclassified Rhodothermaceae)
Projected from a reference pathway through KEGG orthologs, so not all of it need apply to this organism.

[Interactions and regulation (reference wiring, genes placed by orthology)]
* AWN76_007640 [nagZ]/AWN76_016635 [nagZ]/AWN76_000305 [nagZ] indirectly inhibits AWN76_002540 [blaI]/AWN76_012965 [blaI].
* AWN76_002540 [blaI]/AWN76_012965 [blaI] represses expression of AWN76_010910 [penP]/AWN76_013025 [penP].
* AWN76_010910 [penP]/AWN76_013025 [penP] inhibits beta-Lactam antibiotics.
* beta-Lactam antibiotics inhibits AWN76_016190 [mrcA]/AWN76_012230 [mrcA], AWN76_010785 [mrdA], AWN76_011560 [ftsI] and the complex of AWN76_004545 [acrB] + AWN76_004550 [acrA] + AWN76_010040 [tolC]/AWN76_011495 [tolC].
* beta-Lactam antibiotics activates AWN76_002545 [blaR1]/AWN76_012970 [blaR1].
* AWN76_002545 [blaR1]/AWN76_012970 [blaR1] inhibits AWN76_002540 [blaI]/AWN76_012965 [blaI].

[Genes]
* AWN76_007640: hypothetical protein [K01207; EC 3.2.1.52]
* AWN76_016635: beta-N-acetylhexosaminidase [K01207; EC 3.2.1.52]
* AWN76_000305: beta-N-acetylglucosaminidase [K01207; EC 3.2.1.52]
* AWN76_002545: hypothetical protein [K02172]
* AWN76_012970: hypothetical protein [K02172]
* AWN76_002540: CopY family transcriptional regulator [K02171]
* AWN76_012965: BlaI family transcriptional regulator [K02171]
* AWN76_010910: hypothetical protein [K17836; EC 3.5.2.6]
* AWN76_013025: serine hydrolase [K17836; EC 3.5.2.6]
* AWN76_004550: hypothetical protein [K03585]
* AWN76_004545: acriflavin resistance protein [K18138]
* AWN76_010040: transporter [K12340]
* AWN76_011495: transporter [K12340]
* AWN76_016190: hypothetical protein [K05366; EC 2.4.99.28, 3.4.16.4]
* AWN76_012230: hypothetical protein [K05366; EC 2.4.99.28, 3.4.16.4]
* AWN76_010785: penicillin-binding protein 2 [K05515; EC 3.4.16.4]
* AWN76_011560: penicillin-binding protein [K03587; EC 3.4.16.4]

The pathway described above: beta-Lactam resistance - Rhodothermaceae bacterium RA
KEGG pathway rbar01501
Class: Human Diseases > Drug resistance: antimicrobial

[Modules complete in this genome]
* beta-Lactam resistance, Bla system (M00627)
